L-phenylalanine degradation in Rhizocola hellebori

Class: Amino-acid degradation. Proteins placed by automatic annotation (unreviewed entries).

Other members. Genes: Rhe02_64600 (A0A8J3QEY8)
